Redox homeostasis > thiol-based redox regulation > thioredoxin activities > Z-type thioredoxin
Glycine max, MapMan bin assignment (MapMan store resource 533)

Identifier: 10.4.3.7
Parent bin: Redox homeostasis > thiol-based redox regulation > thioredoxin activities

Genes assigned to this bin (2):
- LOC100784029 (thioredoxin-like protein CITRX, chloroplastic)
- LOC100500580 (uncharacterized LOC100500580)
